A KEGG organism pathway
Organism: Chlamydotis macqueenii (Macqueen's bustard) (Eukaryotes > Animals > Birds > other Neoaves)
Projected from a reference pathway through KEGG orthologs, so not all of it need apply to this organism.

## Reaction sequence 1
(1) Lactosylceramide => Lc3Cer. UDP-N-acetyl-D-glucosamine + Lactosylceramide <=> UDP + Lc3Cer (R05971, EC 2.4.1.206). Catalysed by beta-1,3-N-acetylglucosaminyltransferase 5: B3GNT5 (104483657).
(2) Lc3Cer => Lc4Cer. UDP-D-galactose + Lc3Cer <=> UDP + Lc4Cer (R06006, EC 2.4.1.86). Catalysed by beta-1,3-galactosyltransferase 5: B3GALT5 (104476955); beta-1,3-galactosyltransferase 1: B3GALT1 (104485681); beta-1,3-galactosyltransferase 2: 104478409, B3GALT2 (104480549).

## Further reactions
Lc3Cer => Paragloboside. UDP-D-galactose + Lc3Cer <=> UDP + Paragloboside (R05977, EC 2.4.1.275, 2.4.1.-). Catalysed by beta-1,4-galactosyltransferase 1: B4GALT1 (104477194); beta-1,4-galactosyltransferase 2: B4GALT2 (104479428); beta-1,4-galactosyltransferase 3: B4GALT3 (104485874); beta-1,4-galactosyltransferase 4: B4GALT4 (104485873).
Lc4Cer => 3'-isoLM1. CMP-N-acetylneuraminate + Lc4Cer <=> CMP + 3'-isoLM1 (R06153, EC 2.4.3.6). Catalysed by N-acetyllactosaminide alpha-2,3-sialyltransferase (sialyltransferase 6): ST3GAL3 (104483812).
3'-isoLM1 => Fuc-3'-isoLM1. GDP-L-fucose + 3'-isoLM1 <=> GDP + Fuc-3'-isoLM1 (R06165, EC 2.4.1.65). Catalysed by galactoside 3(4)-fucosyltransferase 3: 104476986.
Lc4Cer => Fuc-Lc4Cer. GDP-L-fucose + Lc4Cer <=> GDP + Fuc-Lc4Cer (R06155, EC 2.4.1.65). Catalysed by galactoside 3(4)-fucosyltransferase 3: 104476986.
IV2Fuc-Lc4Cer => IV2Fuc,III4Fuc-Lc4Cer. GDP-L-fucose + IV2Fuc-Lc4Cer <=> GDP + IV2Fuc,III4Fuc-Lc4Cer (R06163, EC 2.4.1.65). Catalysed by galactoside 3(4)-fucosyltransferase 3: 104476986.
Type IA glycolipid => ALeb glycolipid. GDP-L-fucose + Type IA glycolipid <=> GDP + ALeb glycolipid (R06162, EC 2.4.1.65). Catalysed by galactoside 3(4)-fucosyltransferase 3: 104476986.
Type IB glycolipid => BLeb glycolipid. GDP-L-fucose + Type IB glycolipid <=> GDP + BLeb glycolipid (R06164, EC 2.4.1.65). Catalysed by galactoside 3(4)-fucosyltransferase 3: 104476986.
Paragloboside => nLc5Cer. UDP-N-acetyl-D-glucosamine + Paragloboside <=> UDP + nLc5Cer (R05975, EC 2.4.1.149). Catalysed by N-acetyllactosaminide beta-1,3-N-acetylglucosaminyltransferase: B3GNT2 (104487694); beta-1,3-N-acetylglucosaminyltransferase 3: B3GNT3 (104484684); beta-1,3-N-acetylglucosaminyltransferase 4: B3GNT4 (104481180).
nLc5Cer => nLc6Cer. UDP-D-galactose + nLc5Cer <=> UDP + nLc6Cer (R06033, EC 2.4.1.-). Catalysed by beta-1,4-galactosyltransferase 1: B4GALT1; beta-1,4-galactosyltransferase 3: B4GALT3; beta-1,4-galactosyltransferase 4: B4GALT4.
nLc6Cer => nLc7Cer. UDP-N-acetyl-D-glucosamine + nLc6Cer <=> UDP + nLc7Cer (R05974, EC 2.4.1.149). Catalysed by N-acetyllactosaminide beta-1,3-N-acetylglucosaminyltransferase: B3GNT2; beta-1,3-N-acetylglucosaminyltransferase 3: B3GNT3.
VI2Fuc-nLc6 => (Gal)3 (Glc)1 (GlcNAc)2 (LFuc)2 (Cer)1. GDP-L-fucose + VI2Fuc-nLc6 <=> GDP + G00081 (R06076, EC 2.4.1.152, 2.4.1.65). Catalysed by galactoside 3(4)-fucosyltransferase 3: 104476986; 4-galactosyl-N-acetylglucosaminide 3-alpha-L-fucosyltransferase: FUT9 (104480372).
(Gal)3 (Glc)1 (GlcNAc)2 (LFuc)2 (Cer)1 => Trifucosyl Lewis y. GDP-L-fucose + G00081 <=> GDP + Trifucosyl Lewis y (R06227, EC 2.4.1.152, 2.4.1.65). Catalysed by galactoside 3(4)-fucosyltransferase 3: 104476986; 4-galactosyl-N-acetylglucosaminide 3-alpha-L-fucosyltransferase: FUT9.
nLc6Cer => VI3NeuAc-nLc6Cer. CMP-N-acetylneuraminate + nLc6Cer <=> CMP + VI3NeuAc-nLc6Cer (R06037, EC 2.4.3.6). Catalysed by N-acetyllactosaminide alpha-2,3-sialyltransferase (sialyltransferase 10): ST3GAL6 (104477260).
nLc6Cer => V3Fuc-nLc6Cer. GDP-L-fucose + nLc6Cer <=> GDP + V3Fuc-nLc6Cer (R06038, EC 2.4.1.152, 2.4.1.65). Catalysed by galactoside 3(4)-fucosyltransferase 3: 104476986; 4-galactosyl-N-acetylglucosaminide 3-alpha-L-fucosyltransferase: FUT9.
V3Fuc-nLc6Cer => V3Fuc,III3Fuc-nLc6Cer. GDP-L-fucose + V3Fuc-nLc6Cer <=> GDP + V3Fuc,III3Fuc-nLc6Cer (R06221, EC 2.4.1.152, 2.4.1.65). Catalysed by galactoside 3(4)-fucosyltransferase 3: 104476986; 4-galactosyl-N-acetylglucosaminide 3-alpha-L-fucosyltransferase: FUT9.
nLc6Cer => (Gal)3 (Glc)1 (GlcNAc)3 (Cer)1. UDP-N-acetyl-D-glucosamine + nLc6Cer <=> UDP + G00077 (R06189, EC 2.4.1.150). Catalysed by N-acetyllactosaminide beta-1,6-N-acetylglucosaminyltransferase: GCNT2 (104474199).
nLc6Cer => III3Fuc-nLc6Cer. GDP-L-fucose + nLc6Cer <=> GDP + III3Fuc-nLc6Cer (R06230, EC 2.4.1.152, 2.4.1.65). Catalysed by galactoside 3(4)-fucosyltransferase 3: 104476986; 4-galactosyl-N-acetylglucosaminide 3-alpha-L-fucosyltransferase: FUT9.
Type II B antigen => III3,IV2Fuca,IV3Gala-nLc4-Cer. Type II B antigen + GDP-L-fucose <=> III3,IV2Fuca,IV3Gala-nLc4-Cer + GDP (R13174, EC 2.4.1.65). Catalysed by galactoside 3(4)-fucosyltransferase 3: 104476986.
IV2Fuc-nLc4Cer => III3,IV2Fuc-nLc4Cer. GDP-L-fucose + IV2Fuc-nLc4Cer <=> GDP + III3,IV2Fuc-nLc4Cer (R06095, EC 2.4.1.152, 2.4.1.65). Catalysed by galactoside 3(4)-fucosyltransferase 3: 104476986; 4-galactosyl-N-acetylglucosaminide 3-alpha-L-fucosyltransferase: FUT9.
Type II A antigen => III3,IV2Fuca,IV3GalNAca-nLc4-Cer. Type II A antigen + GDP-L-fucose <=> III3,IV2Fuca,IV3GalNAca-nLc4-Cer + GDP (R13173, EC 2.4.1.65). Catalysed by galactoside 3(4)-fucosyltransferase 3: 104476986.
Paragloboside => III3Fuc-nLc4Cer. GDP-L-fucose + Paragloboside <=> GDP + III3Fuc-nLc4Cer (R06025, EC 2.4.1.152, 2.4.1.65). Catalysed by galactoside 3(4)-fucosyltransferase 3: 104476986; 4-galactosyl-N-acetylglucosaminide 3-alpha-L-fucosyltransferase: FUT9.
Paragloboside => Sialyl-3-paragloboside. CMP-N-acetylneuraminate + Paragloboside <=> CMP + Sialyl-3-paragloboside (R06026, EC 2.4.3.6). Catalysed by N-acetyllactosaminide alpha-2,3-sialyltransferase (sialyltransferase 10): ST3GAL6.
Sialyl-3-paragloboside => 3',8'-LD1. CMP-N-acetylneuraminate + Sialyl-3-paragloboside <=> CMP + 3',8'-LD1 (R06032, EC 2.4.3.8). Catalysed by alpha-N-acetylneuraminate alpha-2,8-sialyltransferase (sialyltransferase 8A): ST8SIA1 (104479213).
Sialyl-3-paragloboside => IV3NeuAc,III3Fuc-nLc4Cer. GDP-L-fucose + Sialyl-3-paragloboside <=> GDP + IV3NeuAc,III3Fuc-nLc4Cer (R06075, EC 2.4.1.65, 2.4.1.-). Catalysed by galactoside 3(4)-fucosyltransferase 3: 104476986; galactoside alpha-1,3-fucosyltransferase 7: FUT7 (104478963).
Paragloboside => IV4Gala-nLc4-Cer. UDP-D-galactose + Paragloboside <=> UDP + IV4Gala-nLc4-Cer (R11375, EC 2.4.1.228). Catalysed by lactosylceramide 4-alpha-galactosyltransferase: 104473358, 104475254.
Paragloboside => PX2. UDP-N-acetyl-D-galactosamine + Paragloboside <=> UDP + PX2 (R11378, EC 2.4.1.79). Catalysed by galactosylgalactosylglucosylceramide beta-D-acetylgalactosaminyltransferase: B3GALNT1 (104475757).
nLc8Cer => (Gal)4 (Glc)1 (GlcNAc)3 (LFuc)1 (Cer)1. GDP-L-fucose + nLc8Cer <=> GDP + G00084 (R06039, EC 2.4.1.152, 2.4.1.65). Catalysed by galactoside 3(4)-fucosyltransferase 3: 104476986; 4-galactosyl-N-acetylglucosaminide 3-alpha-L-fucosyltransferase: FUT9.
(Gal)4 (Glc)1 (GlcNAc)3 (LFuc)1 (Cer)1 => (Gal)4 (Glc)1 (GlcNAc)3 (LFuc)2 (Cer)1. GDP-L-fucose + G00084 <=> GDP + G00085 (R06222, EC 2.4.1.152, 2.4.1.65). Catalysed by galactoside 3(4)-fucosyltransferase 3: 104476986; 4-galactosyl-N-acetylglucosaminide 3-alpha-L-fucosyltransferase: FUT9.
(Gal)4 (Glc)1 (GlcNAc)3 (LFuc)2 (Cer)1 => (Gal)4 (Glc)1 (GlcNAc)3 (LFuc)3 (Cer)1. GDP-L-fucose + G00085 <=> GDP + G00086 (R06224, EC 2.4.1.152, 2.4.1.65). Catalysed by galactoside 3(4)-fucosyltransferase 3: 104476986; 4-galactosyl-N-acetylglucosaminide 3-alpha-L-fucosyltransferase: FUT9.

This pathway is Glycosphingolipid biosynthesis - lacto and neolacto series - Chlamydotis macqueenii (Macqueen's bustard).
KEGG pathway cmac00601
Class: Metabolism > Glycan biosynthesis and metabolism

## Modules complete in this genome
Glycosphingolipid biosynthesis, lacto-series, LacCer => Lc4Cer (M00070)
Glycosphingolipid biosynthesis, neolacto-series, LacCer => nLc4Cer (M00071)
